Organism: Otariodibacter oris Baika1, genome GCF_009684715.1 (Gammaproteobacteria); 9 of 11 orthologous groups of one pathway present.

- ThiC, 4-amino-2-methyl-5-hydroxymethylpyrimidine (HMP) synthase ThiC (COG0422; EC 4.1.99.17): A6A10_RS00250 (WP_121122874.1, 641 aa)
- ThiD, Hydroxymethylpyrimidine/phosphomethylpyrimidine kinase (COG0351; EC 2.7.1.49;EC 2.7.4.7): A6A10_RS04155 (WP_121121682.1, 269 aa)
- ThiS, Sulfur carrier protein ThiS (COG2104): A6A10_RS00260 (WP_121122879.1, 66 aa)
- ThiE, Thiamine monophosphate synthase (COG0352; EC 2.5.1.3): A6A10_RS04160 (WP_121121680.1, 224 aa)
- ThiI, Adenylyl- and sulfurtransferase ThiI (COG0301; EC 2.8.1.4): A6A10_RS04065 (WP_121122283.1, 482 aa)
- ThiG, Thiazole synthase ThiGH, ThiG subunit (COG2022; EC 2.8.1.10): A6A10_RS00265 (WP_121122881.1, 266 aa)
- ThiH, 2-iminoacetate synthase ThiH (COG1060; EC 4.1.99.19): A6A10_RS00270 (WP_229583604.1, 377 aa)
- ThiL, Thiamine monophosphate kinase (COG0611; EC 2.7.4.16): A6A10_RS02930 (WP_121122150.1, 324 aa)
- ThiM, Hydroxyethylthiazole kinase (COG2145; EC 2.7.1.50): A6A10_RS04150 (WP_121121685.1, 266 aa)
Not found in this genome: ThiN (COG1564), ThiR (COG1992)

Pathway or system: Thiamine biosynthesis.
